# Bpnt1
Organism: Mus musculus (translated from human by orthology)
Identifier: Q9Z0S1
Protein name: 3'(2'),5'-bisphosphate nucleotidase 1

Regulation collected from pathway and interaction resources:
Signalling regulators without a cited paper, each activates Bpnt1: Pak1 [Wang]
Foxp3 (Forkhead box protein P3) regulates transcription of Bpnt1 [HTRIdb; PMID 20554955]